Pathway: DNA replication - Acidianus sulfidivorans
KEGG pathway asul03030
Organism: Acidianus sulfidivorans (Prokaryotes > Archaea > Thermoproteota > Acidianus)
Derived from the reference map by orthology, which does not show that the pathway is active here.
Only part of this genome's gene assignments is listed here.
Class: Genetic Information Processing > Replication and repair

Genes:
  DFR86_00810: DNA polymerase II [K02319; EC 2.7.7.7]
  DFR86_05830: DNA polymerase II [K02319; EC 2.7.7.7]
  priS (DFR86_08985): DNA primase small subunit [K02683; EC 2.7.7.102]
